# Aminobenzoate degradation - Cognaticolwellia beringensis
KEGG pathway cber00627
Organism: Cognaticolwellia beringensis (Prokaryotes > Bacteria > other Gammaproteobacteria > Cognaticolwellia)
Derived from the reference map by orthology, which does not show that the pathway is active here.
Class: Metabolism > Xenobiotics biodegradation and metabolism

## Reactions
Benzoyl phosphate => Benzoate. Benzoyl phosphate + H2O <=> Benzoate + Orthophosphate (R01421, EC 3.6.1.7). Catalysed by acylphosphatase: B5D82_15550.
Phenol => 4-Hydroxybenzoate. 4-Hydroxybenzoate <=> Phenol + CO2 (R01238, EC 4.1.1.61). Catalysed by flavin prenyltransferase: B5D82_07030.
Crotonoyl-CoA => (S)-3-Hydroxybutanoyl-CoA. (S)-3-Hydroxybutanoyl-CoA <=> Crotonoyl-CoA + H2O (R03026, EC 4.2.1.17). Catalysed by enoyl-CoA hydratase: B5D82_11035.
Benzamide => Benzoate. Benzamide + H2O <=> Benzoate + Ammonia (R05590, EC 3.5.1.4). Catalysed by amidase: B5D82_00970, B5D82_11190.

## Compounds on the reference map, across all species
Catechol; Anthranilate; Phenol; 4-Hydroxybenzoate; Benzoate; 2,3-Dihydroxybenzoate; 3,4-Dihydroxybenzoate; Benzaldehyde; Aniline; p-Benzoquinone; Benzoyl-CoA; Hydroquinone; 4-Aminobenzoate; 3-Hydroxyanthranilate; 4-Hydroxybenzaldehyde; 4-Hydroxy-3-methoxy-benzaldehyde; 4-Nitrophenol; Crotonoyl-CoA; 1,2,3-Trihydroxybenzene; (S)-3-Hydroxybutanoyl-CoA; Gallate; o-Methoxyphenol; (R)-Mandelate; (S)-Mandelate; 2-Aminophenol; alpha-Oxo-benzeneacetic acid; Phloroglucinol; 2-Maleylacetate; 4-Nitrocatechol; Anthraniloyl-CoA; 4-Hydroxyaniline; Hydroxylaminobenzene; Phenolic phosphate; Benzene-1,2,4-triol; 4-Hydroxybenzoyl-CoA; (S)-4-Hydroxymandelate; 4-Nitrophenyl phosphate; 4-Hydroxyphenylglyoxylate; 2-Pyrone-4,6-dicarboxylate; 2-Aminomuconate semialdehyde; (1E)-4-Oxobut-1-ene-1,2,4-tricarboxylate; 4-Carboxy-2-hydroxymuconate semialdehyde; 2-Amino-5-oxocyclohex-1-enecarbonyl-CoA; 3-O-Methylgallate; Benzoyl phosphate; Vanillyl alcohol; 4-Aminobenzenesulfonate; Terephthalate; Parathion; Aminoparathion; Paraoxon; Diethylthiophosphoric acid; Diethylphosphoric acid; Vanillate; 4-Carboxy-4'-sulfoazobenzene; 4-Sulfocatechol; 3-Sulfomuconate; 4-Sulfolactone; Dihydrophloroglucinol; Nitrobenzene; Nitrosobenzene; 2-Hydroxy-1,4-benzoquinone; (R)-Mandelamide; 1,4-Cyclohexanedione; Benzonitrile; Benzamide; Syringic acid; 3-Nitrophenol; 3-Hydroxyaminophenol; Aminohydroquinone; Phenylboronic acid; o-Nitrobenzoate; o-Hydroxylaminobenzoate; Cyclopropanecarboxylate; Cyclopropanecarboxyl-CoA; 3-Hydroxy-5-oxohexanoate; 3-Hydroxy-5-oxohexanoyl-CoA; Thiobenzamide; Thiobenzamide S-oxide; Thiobenzamide S,S-dioxide; 5-Carboxyvanillic acid; 4-Carboxy-2-hydroxy-6-methoxy-6-oxohexa-2,4-dienoate; 5,5'-Dehydrodivanillate; 2,2',3-Trihydroxy-3'-methoxy-5,5'-dicarboxybiphenyl; 4-[2-(5-Carboxy-2-hydroxy-3-methoxyphenyl)-2-oxoethylidene]-2-hydroxy-2-pentenedioate; 4-Aminocatechol; 4-Nitrobenzoate; 4-Hydroxylaminobenzoate

## Related pathways
Benzoate degradation; Tryptophan metabolism
